NAD(+) biosynthesis in Vescimonas coprocola

Class: Cofactor biosynthesis. Proteins placed by automatic annotation (unreviewed entries).

Sub-pathway: nicotinate D-ribonucleotide from nicotinate
Step 1 of 1: nicotinate phosphoribosyltransferase (EC 6.3.4.21). Genes: MM50RIKEN_09120 (A0A810PYF6)
  5-phospho-alpha-D-ribose 1-diphosphate + nicotinate + ATP + H2O = nicotinate beta-D-ribonucleotide + ADP + phosphate + diphosphate [RHEA:36163]

Sub-pathway: deamido-NAD(+) from nicotinate D-ribonucleotide
Step 1 of 1: nicotinate-nucleotide adenylyltransferase (EC 2.7.7.18); bis(5'-nucleosyl)-tetraphosphatase (symmetrical) (EC 3.6.1.41). Genes: nadD (MM50RIKEN_06760, A0A810Q8J8)
  nicotinate beta-D-ribonucleotide + ATP + H(+) = deamido-NAD(+) + diphosphate [RHEA:22860]
  P(1),P(4)-bis(5'-adenosyl) tetraphosphate + H2O = 2 ADP + 2 H(+) [RHEA:24252]

Sub-pathway: NAD(+) from deamido-NAD(+) (ammonia route)
Step 1 of 1: NAD(+) synthase (EC 6.3.1.5). Genes: MM50RIKEN_21970 (A0A810Q369)
  deamido-NAD(+) + NH4(+) + ATP = AMP + diphosphate + NAD(+) + H(+) [RHEA:21188]
